Organism: Lepidothrix coronata. Proteins placed by automatic annotation (unreviewed entries).

Sub-pathway: dimethylallyl diphosphate from isopentenyl diphosphate
Step 1 of 1: isopentenyl-diphosphate Delta-isomerase (EC 5.3.3.2). Genes: LOC108499498 (A0A6J0HLD9)
  isopentenyl diphosphate = dimethylallyl diphosphate [RHEA:23284]

Pathway: dimethylallyl diphosphate biosynthesis (isoprenoid biosynthesis) in Lepidothrix coronata.
